# O-Antigen repeat unit biosynthesis - Sphingorhabdus sp. YGSMI21
KEGG pathway sphy00542
Organism: Sphingorhabdus sp. YGSMI21 (Prokaryotes > Bacteria > Alphaproteobacteria > Sphingorhabdus)
Derived from the reference map by orthology, which does not show that the pathway is active here.
Class: Metabolism > Glycan biosynthesis and metabolism

[Genes]
* CHN51_05955: hypothetical protein [K02851; EC 2.7.8.33, 2.7.8.35]
